A KEGG organism pathway
Organism: Archaeoglobus sulfaticallidus (Prokaryotes > Archaea > Methanobacteriota > Archaeoglobus)
The steps and any description are KEGG's general ones. This genome's genes are matched to them by orthology.

Reaction sequence 1
(1) IMP => N6-(1,2-Dicarboxyethyl)-AMP. GTP + IMP + L-Aspartate <=> GDP + Orthophosphate + N6-(1,2-Dicarboxyethyl)-AMP (R01135, EC 6.3.4.4). Catalysed by adenylosuccinate synthase: Asulf_00940.
(2) N6-(1,2-Dicarboxyethyl)-AMP => AMP. N6-(1,2-Dicarboxyethyl)-AMP <=> Fumarate + AMP (R01083, EC 4.3.2.2). Catalysed by adenylosuccinate lyase: Asulf_00493.
(3) AMP <=> ADP. ATP + AMP <=> 2 ADP (R00127, EC 2.7.4.3). Catalysed by adenylate kinase: Asulf_00712; adenylate kinase: Asulf_02274.
(4) ADP <=> ATP. ATP + NDP <=> ADP + Nucleoside triphosphate (R00331, EC 2.7.4.6). Catalysed by nucleoside-diphosphate kinase: Asulf_02259.

Reaction sequence 2 (genes listed for only part of it)
(1) 5-Phospho-alpha-D-ribose 1-diphosphate + L-Glutamine => 5-Phosphoribosylamine. 5-Phosphoribosylamine + Diphosphate + L-Glutamate <=> L-Glutamine + 5-Phospho-alpha-D-ribose 1-diphosphate + H2O (R01072, EC 2.4.2.14). Catalysed by amidophosphoribosyltransferase: Asulf_01791.
(2) 5-Phosphoribosylamine => 5'-Phosphoribosylglycinamide. ATP + 5-Phosphoribosylamine + Glycine <=> ADP + Orthophosphate + 5'-Phosphoribosylglycinamide (R04144, EC 6.3.4.13). Catalysed by phosphoribosylamine---glycine ligase: Asulf_02149.
(3) 5'-Phosphoribosylglycinamide => 5'-Phosphoribosyl-N-formylglycinamide. Reaction R04325 or R06974. No gene is listed for this step.
(4) 5'-Phosphoribosyl-N-formylglycinamide => 2-(Formamido)-N1-(5'-phosphoribosyl)acetamidine. ATP + 5'-Phosphoribosyl-N-formylglycinamide + L-Glutamine + H2O <=> ADP + Orthophosphate + 2-(Formamido)-N1-(5'-phosphoribosyl)acetamidine + L-Glutamate (R04463, EC 6.3.5.3). Catalysed by phosphoribosylformylglycinamidine synthase subunit PurS: Asulf_01772; phosphoribosylformylglycinamidine synthase subunit PurQ / glutaminase: Asulf_01774; phosphoribosylformylglycinamidine synthase subunit PurL: Asulf_01773.
(5) 2-(Formamido)-N1-(5'-phosphoribosyl)acetamidine => Aminoimidazole ribotide. ATP + 2-(Formamido)-N1-(5'-phosphoribosyl)acetamidine <=> ADP + Orthophosphate + Aminoimidazole ribotide (R04208, EC 6.3.3.1). Catalysed by phosphoribosylformylglycinamidine cyclo-ligase: Asulf_01764.
(6) Aminoimidazole ribotide => 5-Carboxyamino-1-(5-phospho-D-ribosyl)imidazole. Reaction R07404. No gene is listed for this step.
(7) 5-Carboxyamino-1-(5-phospho-D-ribosyl)imidazole <=> 1-(5-Phospho-D-ribosyl)-5-amino-4-imidazolecarboxylate (R07405, EC 5.4.99.18). Catalysed by 5-(carboxyamino)imidazole ribonucleotide mutase: Asulf_02162.
(8) 1-(5-Phospho-D-ribosyl)-5-amino-4-imidazolecarboxylate <=> 1-(5'-Phosphoribosyl)-5-amino-4-(N-succinocarboxamide)-imidazole. ATP + 1-(5-Phospho-D-ribosyl)-5-amino-4-imidazolecarboxylate + L-Aspartate <=> ADP + Orthophosphate + 1-(5'-Phosphoribosyl)-5-amino-4-(N-succinocarboxamide)-imidazole (R04591, EC 6.3.2.6). Catalysed by phosphoribosylaminoimidazole-succinocarboxamide synthase: Asulf_00418.
(9) 1-(5'-Phosphoribosyl)-5-amino-4-(N-succinocarboxamide)-imidazole <=> 1-(5'-Phosphoribosyl)-5-amino-4-imidazolecarboxamide. 1-(5'-Phosphoribosyl)-5-amino-4-(N-succinocarboxamide)-imidazole <=> Fumarate + 1-(5'-Phosphoribosyl)-5-amino-4-imidazolecarboxamide (R04559, EC 4.3.2.2). Catalysed by adenylosuccinate lyase: Asulf_00493.
(10) 1-(5'-Phosphoribosyl)-5-amino-4-imidazolecarboxamide => 1-(5'-Phosphoribosyl)-5-formamido-4-imidazolecarboxamide. Formate + ATP + 1-(5'-Phosphoribosyl)-5-amino-4-imidazolecarboxamide <=> ADP + Orthophosphate + 1-(5'-Phosphoribosyl)-5-formamido-4-imidazolecarboxamide (R06975, EC 6.3.4.23). Catalysed by 5-formaminoimidazole-4-carboxamide-1-(beta)-D-ribofuranosyl 5'-monophosphate synthetase: Asulf_00339, Asulf_00414.
(11) 1-(5'-Phosphoribosyl)-5-formamido-4-imidazolecarboxamide <=> IMP. Reaction R01127. No gene is listed for this step.

Reaction sequence 3
(1) ADP => dADP. dADP + Thioredoxin disulfide + H2O <=> Thioredoxin + ADP (R02017, EC 1.17.4.1). Catalysed by ribonucleoside-diphosphate reductase alpha chain: Asulf_01650.
(2) dADP <=> dATP. ATP + dADP <=> ADP + dATP (R01137, EC 2.7.4.6). Catalysed by nucleoside-diphosphate kinase: Asulf_02259.
(3) New starting compound: GDP => dGDP. dGDP + Thioredoxin disulfide + H2O <=> GDP + Thioredoxin (R02019, EC 1.17.4.1). Catalysed by ribonucleoside-diphosphate reductase alpha chain: Asulf_01650.
(4) dGDP <=> dGTP. ATP + dGDP <=> ADP + dGTP (R01857, EC 2.7.4.6). Catalysed by nucleoside-diphosphate kinase: Asulf_02259.
(5) New starting compound: CDP => dCDP. dCDP + Thioredoxin disulfide + H2O <=> Thioredoxin + CDP (R02024, EC 1.17.4.1). Catalysed by ribonucleoside-diphosphate reductase alpha chain: Asulf_01650.
(6) dCDP => dCTP. ATP + dCDP <=> ADP + dCTP (R02326, EC 2.7.4.6). Catalysed by nucleoside-diphosphate kinase: Asulf_02259.
(7) New starting compound: UDP => dUDP. dUDP + Thioredoxin disulfide + H2O <=> Thioredoxin + UDP (R02018, EC 1.17.4.1). Catalysed by ribonucleoside-diphosphate reductase alpha chain: Asulf_01650.
(8) dUDP => dUTP. ATP + dUDP <=> ADP + dUTP (R02331, EC 2.7.4.6). Catalysed by nucleoside-diphosphate kinase: Asulf_02259.

Reaction sequence 4 (genes listed for only part of it)
(1) IMP => Xanthosine 5'-phosphate. Reaction R01130. No gene is listed for this step.
(2) Xanthosine 5'-phosphate => GMP. ATP + Xanthosine 5'-phosphate + Ammonia <=> AMP + Diphosphate + GMP (R01230, EC 6.3.5.2). Catalysed by GMP synthase (glutamine-hydrolysing): Asulf_00794, Asulf_00858. Alternatively: ATP + Xanthosine 5'-phosphate + L-Glutamine + H2O <=> AMP + Diphosphate + GMP + L-Glutamate (R01231, EC 6.3.5.2). Catalysed by GMP synthase (glutamine-hydrolysing): Asulf_00794, Asulf_00858.
(3) GMP <=> GDP. Reaction R00332. No gene is listed for this step.
(4) GDP <=> GTP. ATP + GDP <=> ADP + GTP (R00330, EC 2.7.4.6). Catalysed by nucleoside-diphosphate kinase: Asulf_02259.

Further reactions
- IMP => Inosine. IMP + H2O <=> Inosine + Orthophosphate (R01126, EC 3.1.3.-). Catalysed by GMP/IMP 5'-nucleotidase: Asulf_02223.
- GMP => Guanosine. GMP + H2O <=> Guanosine + Orthophosphate (R01227, EC 3.1.3.-). Catalysed by GMP/IMP 5'-nucleotidase: Asulf_02223.
- D-Ribose 5-phosphate => 5-Phospho-alpha-D-ribose 1-diphosphate. ATP + D-Ribose 5-phosphate <=> AMP + 5-Phospho-alpha-D-ribose 1-diphosphate (R01049, EC 2.7.6.1). Catalysed by ribose-phosphate pyrophosphokinase: Asulf_00735, Asulf_01551.
- dAMP <=> dADP. ATP + dAMP <=> ADP + dADP (R01547, EC 2.7.4.3). Catalysed by adenylate kinase: Asulf_00712; adenylate kinase: Asulf_02274.
- AMP => Adenine. AMP + Orthophosphate <=> Adenine + D-Ribose 1,5-bisphosphate (R10836, EC 2.4.2.57). Catalysed by AMP phosphorylase: Asulf_01771, Asulf_01770.
- (S)-Allantoin <=> (R)(-)-Allantoin (R03925, EC 5.1.99.3). Catalysed by allantoin racemase: Asulf_02047.
- ATP => ADP. ATP + H2O <=> ADP + Orthophosphate (R00086, EC 3.6.1.15). Catalysed by nucleoside-triphosphatase: Asulf_01285.
- ATP => 3',5'-Cyclic AMP. ATP <=> 3',5'-Cyclic AMP + Diphosphate (R00089, EC 4.6.1.1). Catalysed by adenylate cyclase, class 2: Asulf_01127.
- dGTP => dGMP. dGTP + H2O <=> dGMP + Diphosphate (R01855, EC 3.6.1.-). Catalysed by XTP/dITP diphosphohydrolase: Asulf_01092.
- N6-Succino-2-amino-2'-deoxyadenylate => dZMP. N6-Succino-2-amino-2'-deoxyadenylate <=> dZMP + Fumarate (R12851, EC 4.3.2.2). Catalysed by adenylosuccinate lyase: Asulf_00493.
- dZDP => dZTP. dZDP + ATP <=> dZTP + ADP (R12853, EC 2.7.4.6). Catalysed by nucleoside-diphosphate kinase: Asulf_02259.
- GTP => 3',5'-Cyclic GMP. GTP <=> 3',5'-Cyclic GMP + Diphosphate (R00434, EC 4.6.1.1). Catalysed by adenylate cyclase, class 2: Asulf_01127.
- ITP => IDP. ITP + H2O <=> IDP + Orthophosphate (R00719, EC 3.6.1.73). Catalysed by inosine/xanthosine triphosphatase: Asulf_00098.
- IDP <=> ITP. ATP + IDP <=> ADP + ITP (R00722, EC 2.7.4.6). Catalysed by nucleoside-diphosphate kinase: Asulf_02259.
- ITP => IMP. ITP + H2O <=> IMP + Diphosphate (R00720, EC 3.6.1.66). Catalysed by XTP/dITP diphosphohydrolase: Asulf_01092.
- alpha-D-Ribose 1-phosphate <=> D-Ribose 5-phosphate (R01057, EC 5.4.2.2). Catalysed by phosphomannomutase / phosphoglucomutase: Asulf_00240.
- XTP => Xanthosine 5'-phosphate. XTP + H2O <=> Xanthosine 5'-phosphate + Diphosphate (R02720, EC 3.6.1.66). Catalysed by XTP/dITP diphosphohydrolase: Asulf_01092.
- dIDP <=> dITP. ATP + dIDP <=> ADP + dITP (R03530, EC 2.7.4.6). Catalysed by nucleoside-diphosphate kinase: Asulf_02259.
- dITP => 2'-Deoxyinosine 5'-phosphate. dITP + H2O <=> 2'-Deoxyinosine 5'-phosphate + Diphosphate (R03531, EC 3.6.1.66). Catalysed by XTP/dITP diphosphohydrolase: Asulf_01092.
- Sulfate => Adenylyl sulfate. ATP + Sulfate <=> Diphosphate + Adenylyl sulfate (R00529, EC 2.7.7.4). Catalysed by sulfate adenylyltransferase: Asulf_02114.
- Adenylyl sulfate => 3'-Phosphoadenylyl sulfate. ATP + Adenylyl sulfate <=> ADP + 3'-Phosphoadenylyl sulfate (R00509, EC 2.7.1.25). Catalysed by adenylylsulfate kinase: Asulf_01926.

The pathway described above: Purine metabolism - Archaeoglobus sulfaticallidus
KEGG pathway ast00230
Class: Metabolism > Nucleotide metabolism

Modules complete in this genome
- Adenine ribonucleotide biosynthesis, IMP => ADP,ATP (M00049)
- PRPP biosynthesis, ribose-5P => PRPP (M00005)
- Pentose bisphosphate pathway (nucleoside degradation), archaea, nucleoside/NMP => 3-PGA/glycerone phosphate (M00968)
